Neuroactive ligand-receptor interaction - Battus philenor (pipe-vine swallowtail)
KEGG pathway bphi04080
Organism: Battus philenor (pipe-vine swallowtail) (Eukaryotes > Animals > Insects > Lepidoptera)
The steps and any description are KEGG's general ones. This genome's genes are matched to them by orthology.
Class: Environmental Information Processing > Signaling molecules and interaction

## Interactions and regulation (reference wiring, genes placed by orthology)
  Acetylcholine activates mAChR-A/mAChR-B/mAChR-C.
  Dopamine activates Dopr1 group (Dopr1, Dopr2, 137930322 [DRD2], 137932574 [DRD2]).
  Calcitonin activates Dh31-R.
  N-Acetylaspartylglutamate activates Nmdar1/Nmdar2/137931173 [GRIN3A].
  4-Aminobutanoate activates RDL2 group (RDL2, Lcch3, 137928950 [GABRA], 137918767 [GABRB]).
  Acetylcholine activates 137925255 [CHRNA10].
  Serotonin activates Ser-4 group (Ser-4, 137933326 [HTR1], 5-HT2B, 5-HT2A, 137925951 [HTR7]).
  L-Glutamate activates Nmdar1 group (Nmdar1, Nmdar2, 137924171 [GRIA3], 137931173 [GRIN3A]).
  L-Aspartate activates Nmdar1 group.
  L-Cysteate activates Nmdar1 group.
  L-Homocysteic acid activates Nmdar1 group.
  Gpa2/Gpb5 activates Lgr1.
  Melatonin activates Mtnr.
  Glycine activates pHCl-1.
  beta-Alanine activates pHCl-1.
  Taurine activates pHCl-1.
  Bombesin activates NGR-A15/NGR-A14.
  Porphyrin activates 137925962 [TSPO]/137926026 [TSPO].
  Adenosine activates AdoR.
  4-Aminobutanoate activates GABA-B-R2/GABA-B-R1/GABA-B-R3.
  Progesterone activates Pgrmc2/137928684 [PGRMC1_2].
  Progesterone activates Pgrmc2/137928684 [PGRMC1_2].

## Genes
  mAChR-A (137918495): (RefSeq) muscarinic acetylcholine receptor DM1 [K04131]
  mAChR-B (137931623): (RefSeq) muscarinic acetylcholine receptor gar-2 [K04131]
  mAChR-C (137919311): (RefSeq) histamine H2 receptor [K04134]
  Dopr1 (137925988): dopamine receptor 1-like [K04144]
  137930322: dopamine D2-like receptor [K04145]
  137932574: dopamine D2-like receptor [K04145]
  Dopr2 (137920154): dopamine receptor 2-like [K04148]
  Ser-4 (137930457): 5-hydroxytryptamine receptor [K04153]
  137933326: 5-hydroxytryptamine receptor [K04153]
  5-HT2B (137929760): (RefSeq) 5-hydroxytryptamine receptor 2A [K04157]
  5-HT2A (137929905): (RefSeq) 5-hydroxytryptamine receptor 2C [K04157]
  137925951: 5-hydroxytryptamine receptor 1-like [K04163]
  NGR-A15 (137918794): neuropeptide CCHamide-1 receptor-like [K04170]
  NGR-A14 (137918840): neuropeptide CCHamide-2 receptor-like [K04170]
  NGR-A9 (137928931): cholecystokinin receptor-like [K04194]
  NGR-A17 (137927025): gastrin/cholecystokinin type
  NGR-A27 (137923574): (RefSeq) neuropeptides capa receptor [K05052]
  137923592: neuropeptides capa receptor-like [K05052]
  Dhr-1 (137932730): pyrokinin-1 receptor-like [K05052]
  NGR-A2 (137932885): pyrokinin-1 receptor-like [K05052]
  137932897: neuropeptides capa receptor-like [K05052]
  Pbanr (137933061): pyrokinin-1 receptor-like isoform X1 [K05052]
  BomSIFR (137924205): neuropeptide SIFamide receptor-like [K08375]
  NGR-A12 (137931167): neuropeptide FF receptor 2-like [K08375]
  NGR-A26 (137930848): cardioacceleratory peptide receptor-like [K08376]
  NGR-A30 (137930894): cardioacceleratory peptide receptor-like [K08376]
  NPF2 (137923057): pro-neuropeptide Y-like [K05232]
  NGR-A5 (137925369): orexin/Hypocretin receptor type 1-like [K04239]
  NGR-A16 (137925780): orexin receptor type 2-like [K04239]
  NGR-A34 (137918927): neuropeptide FF receptor 2 [K04223]
  NGR-A33 (137925983): tachykinin-like peptides receptor 86C [K04224]
  137931577: tachykinin-like peptides receptor 99D [K04224]
  137931606: tachykinin-like peptides receptor 99D isoform X1 [K04224]
  NGR-A32 (137931726): tachykinin-like peptides receptor 86C [K04224]
  137920487: trypsin CFT-1-like [K01312; EC 3.4.21.4]
  137921940: trypsin epsilon-like [K01312; EC 3.4.21.4]
  137922321: trypsin-5-like isoform X1 [K01312; EC 3.4.21.4]
  137924386: trypsin CFT-1-like [K01312; EC 3.4.21.4]
  137924501: vitellin-degrading protease-like [K01312; EC 3.4.21.4]
  137925124: trypsin beta-like [K01312; EC 3.4.21.4]
  137925128: trypsin-7-like [K01312; EC 3.4.21.4]
  137925175: trypsin CFT-1-like isoform X1 [K01312; EC 3.4.21.4]
  137925210: trypsin 3A1-like isoform X1 [K01312; EC 3.4.21.4]
  137925227: trypsin-1-like [K01312; EC 3.4.21.4]
  137925233: trypsin-1-like [K01312; EC 3.4.21.4]
  137925643: trypsin-6-like [K01312; EC 3.4.21.4]
  137925647: vitellin-degrading protease-like [K01312; EC 3.4.21.4]
  137926604: trypsin CFT-1-like [K01312; EC 3.4.21.4]
  137926607: trypsin CFT-1-like [K01312; EC 3.4.21.4]
  137926734: trypsin, alkaline B-like [K01312; EC 3.4.21.4]
  137926881: trypsin CFT-1-like [K01312; EC 3.4.21.4]
  137926981: trypsin CFT-1-like [K01312; EC 3.4.21.4]
  137927026: trypsin CFT-1-like [K01312; EC 3.4.21.4]
  137927027: trypsin CFT-1-like [K01312; EC 3.4.21.4]
  137927031: trypsin CFT-1-like [K01312; EC 3.4.21.4]
  137927107: trypsin CFT-1-like [K01312; EC 3.4.21.4]
  137927132: trypsin CFT-1-like [K01312; EC 3.4.21.4]
  137927149: trypsin CFT-1-like [K01312; EC 3.4.21.4]
  137927150: trypsin CFT-1-like [K01312; EC 3.4.21.4]
  137927151: trypsin CFT-1-like [K01312; EC 3.4.21.4]
  137927152: trypsin CFT-1-like [K01312; EC 3.4.21.4]
  137927154: trypsin, alkaline C-like [K01312; EC 3.4.21.4]
  137927155: trypsin CFT-1-like [K01312; EC 3.4.21.4]
  137928650: trypsin-like [K01312; EC 3.4.21.4]
  137928918: trypsin beta-like [K01312; EC 3.4.21.4]
  137928990: trypsin-2-like [K01312; EC 3.4.21.4]
  137928991: transmembrane protease serine 9-like [K01312; EC 3.4.21.4]
  137928992: trypsin 5G1-like [K01312; EC 3.4.21.4]
  137929903: chymotrypsin-2-like [K01312; EC 3.4.21.4]
  137931490: trypsin-1-like [K01312; EC 3.4.21.4]
  137932486: chymotrypsin-1-like [K01312; EC 3.4.21.4]
  Gpa2 (137932964): (RefSeq) thyrostimulin alpha-2 subunit [K25483]
  Gpb5 (137932890): (RefSeq) glycoprotein hormone beta-5 [K25484]
  Lgr1 (137933208): lutropin-choriogonadotropic hormone receptor-like isoform X1 [K04249]
  AdoR (137930697): (RefSeq) adenosine receptor A3 [K04266]
  Mtnr (137931264): uncharacterized protein [K04285]
  Dh31-R (137933213): (RefSeq) calcitonin gene-related peptide type 1 receptor isoform X1 [K04577]
  Dh44-R2 (137921686): diuretic hormone receptor [K04578]
  GABA-B-R2 (137925228): (RefSeq) gamma-aminobutyric acid type [K04615]
  GABA-B-R1 (137929628): (RefSeq) gamma-aminobutyric acid type [K04615]
  GABA-B-R3 (137932806): (RefSeq) gamma-aminobutyric acid type [K04615]
  Nmdar1 (137920192): (RefSeq) glutamate [NMDA] receptor subunit 1 [K05208]
  Nmdar2 (137919577): (RefSeq) glutamate receptor ionotropic, NMDA 2B [K05210]
  137931173: uncharacterized protein [K05213]
  137928950: gamma-aminobutyric acid receptor subunit alpha-6 [K05175]
  137918767: gamma-aminobutyric acid receptor subunit beta-like [K05181]
  RDL2 (137918837): gamma-aminobutyric acid receptor subunit beta-like [K05181]
  Lcch3 (137928795): (RefSeq) gamma-aminobutyric acid receptor subunit beta-like [K05181]
  137925255: neuronal acetylcholine receptor subunit beta-2-like [K04811]
  137924171: glutamate receptor 1-like [K05199]
  pHCl-1 (137931762): (RefSeq) glutamate-gated chloride channel [K05195]
  137925962: translocator protein-like isoform X1 [K05770]
  137926026: translocator protein-like [K05770]
  Pgrmc2 (137928639): membrane-associated progesterone receptor component 1-like [K17278]
  137928684: membrane-associated progesterone receptor component 1-like [K17278]
  AkhR (137921814): (RefSeq) adipokinetic hormone/corazonin-related peptide receptor variant I [K28251]
  NGR-A21 (137923273): (RefSeq) gonadotropin-releasing hormone receptor [K28250]
  NGR-A29 (137923458): adipokinetic hormone/corazonin-related peptide receptor variant I-like [K28251]
